Autophagy - other - Trichomonas vaginalis
KEGG pathway tva04136
Organism: Trichomonas vaginalis (Eukaryotes > Protists > Metamonada > Trichomonads)
Projected from a reference pathway through KEGG orthologs, so not all of it need apply to this organism.
Class: Cellular Processes > Transport and catabolism

Interactions and regulation (reference wiring, genes placed by orthology)
  TVAG_2v0090160 [RAPTOR] group (TVAG_2v0090160 [RAPTOR], TVAG_2v0018900 [RAPTOR], TVAG_2v0848350 [RAPTOR], TVAG_2v0964550 [RAPTOR], TVAG_2v0073540 [RAPTOR], TVAG_2v0501420 [RAPTOR], TVAG_2v0340320 [RAPTOR], TVAG_2v0593690 [RAPTOR], TVAG_2v0923520 [RAPTOR], TVAG_2v0754240 [RAPTOR], TVAG_2v0608600 [RAPTOR], TVAG_2v0581160 [RAPTOR], TVAG_2v0028440 [RAPTOR], TVAG_2v0363410 [RAPTOR]) binds TVAG_2v0935180 [MTOR]/TVAG_2v0966280 [MTOR].
  TVAG_2v0935180 [MTOR]/TVAG_2v0966280 [MTOR] binds TVAG_2v0806460 [MLST8]/TVAG_2v0606260 [MLST8].
  The complex of TVAG_2v0090160 [RAPTOR] group + TVAG_2v0935180 [MTOR]/TVAG_2v0966280 [MTOR] + TVAG_2v0806460 [MLST8]/TVAG_2v0606260 [MLST8] activates TVAG_2v0162170 [IGBP1].
  TVAG_2v0162170 [IGBP1] activates TVAG_2v0755000 [PPP2C] group (TVAG_2v0755000 [PPP2C], TVAG_2v0409490 [PPP2C], TVAG_2v0644390 [PPP2C], TVAG_2v0068900 [PPP2C], TVAG_2v0595260 [PPP2C], TVAG_2v0163670 [PPP2C], TVAG_2v0483760 [PPP2C], TVAG_2v1008070 [PPP2C], TVAG_2v0997990 [PPP2C], TVAG_2v0569020 [PPP2C], TVAG_2v0955150 [PPP2C], TVAG_2v1034180 [PPP2C]).
  TVAG_2v0958370 [PIK3C3] group (TVAG_2v0958370 [PIK3C3], TVAG_2v0550240 [PIK3C3], TVAG_2v0546920 [PIK3C3], TVAG_2v0560600 [PIK3C3], TVAG_2v0916730 [PIK3C3]) activates 1-Phosphatidyl-D-myo-inositol by phosphorylation.
  TVAG_2v0334540 [ATG16L1]/TVAG_2v0931450 [ATG16L1]/TVAG_2v0394660 [ATG16L1] indirectly activates TVAG_2v0430750 [GABARAP]/TVAG_2v0691340 [GABARAP].
  TVAG_2v0334540 [ATG16L1]/TVAG_2v0931450 [ATG16L1]/TVAG_2v0394660 [ATG16L1] activates TVAG_2v1001600 [ATG3].
  TVAG_2v1001600 [ATG3] activates TVAG_2v0430750 [GABARAP]/TVAG_2v0691340 [GABARAP].
  TVAG_2v0421160 [ATG4] group (TVAG_2v0421160 [ATG4], TVAG_2v0673040 [ATG4], TVAG_2v0280010 [ATG4], TVAG_2v0930750 [ATG4], TVAG_2v0264470 [ATG4]) activates TVAG_2v0430750 [GABARAP]/TVAG_2v0691340 [GABARAP].
  TVAG_2v0421160 [ATG4] group inhibits the complex of TVAG_2v0430750 [GABARAP]/TVAG_2v0691340 [GABARAP] + Phosphatidylethanolamine.
  TVAG_2v0961900 [ATG7] activates TVAG_2v0430750 [GABARAP]/TVAG_2v0691340 [GABARAP].

Genes
  TVAG_2v0090160: TOR signaling [K07204]
  TVAG_2v0018900: TOR signaling [K07204]
  TVAG_2v0848350: TOR signaling [K07204]
  TVAG_2v0964550: TOR signaling [K07204]
  TVAG_2v0073540: TOR signaling [K07204]
  TVAG_2v0501420: regulatory-associateD protein of MTOR family [K07204]
  TVAG_2v0340320: TOR signaling [K07204]
  TVAG_2v0593690: TOR signaling [K07204]
  TVAG_2v0923520: regulatory-associateD protein of MTOR family [K07204]
  TVAG_2v0754240: regulatory-associateD protein of MTOR family [K07204]
  TVAG_2v0608600: TOR signaling [K07204]
  TVAG_2v0581160: TOR signaling [K07204]
  TVAG_2v0028440: TOR signaling [K07204]
  TVAG_2v0363410: TOR signaling [K07204]
  TVAG_2v0935180: ataxia telangiectasia mutated (ATM) -related family [K07203; EC 2.7.11.1]
  TVAG_2v0966280: ataxia telangiectasia mutated (ATM) -related family [K07203; EC 2.7.11.1]
  TVAG_2v0806460: TOR signaling [K08266]
  TVAG_2v0606260: TOR signaling [K08266]
  TVAG_2v0162170: immunoglobulin-binding protein 1 family [K17606]
  TVAG_2v0755000: phosphoprotein phosphatase protein [K04382; EC 3.1.3.16]
  TVAG_2v0409490: phosphoprotein phosphatase protein [K04382; EC 3.1.3.16]
  TVAG_2v0644390: phosphoprotein phosphatase protein [K04382; EC 3.1.3.16]
  TVAG_2v0068900: phosphoprotein phosphatase protein [K04382; EC 3.1.3.16]
  TVAG_2v0595260: serine threonine-protein phosphatase family [K04382; EC 3.1.3.16]
  TVAG_2v0163670: phosphoprotein phosphatase protein [K04382; EC 3.1.3.16]
  TVAG_2v0483760: phosphoprotein phosphatase protein [K04382; EC 3.1.3.16]
  TVAG_2v1008070: phosphoprotein phosphatase protein [K04382; EC 3.1.3.16]
  TVAG_2v0997990: phosphoprotein phosphatase protein [K04382; EC 3.1.3.16]
  TVAG_2v0569020: phosphoprotein phosphatase protein [K04382; EC 3.1.3.16]
  TVAG_2v0955150: phosphoprotein phosphatase protein [K04382; EC 3.1.3.16]
  TVAG_2v1034180: phosphoprotein phosphatase protein [K04382; EC 3.1.3.16]
  TVAG_2v0538310: process utilizing autophagic mechanism [K17907]
  TVAG_2v0577720: process utilizing autophagic mechanism [K17907]
  TVAG_2v0411240: phosphatidylinositol-3,5-bisphosphate binding [K17908]
  TVAG_2v0548600: beclin 1 family [K08334]
  TVAG_2v0958370: 1-phosphatidylinositol-3-kinase protein [K00914; EC 2.7.1.137]
  TVAG_2v0550240: Class III phosphoinositide 3-kinase catalytic domain-containing protein [K00914; EC 2.7.1.137]
  TVAG_2v0546920: Class III phosphoinositide 3-kinase catalytic domain-containing protein [K00914; EC 2.7.1.137]
  TVAG_2v0560600: Class III phosphoinositide 3-kinase catalytic domain-containing protein [K00914; EC 2.7.1.137]
  TVAG_2v0916730: Class III phosphoinositide 3-kinase catalytic domain-containing protein [K00914; EC 2.7.1.137]
  TVAG_2v0321700: autophagy of peroxisome [K08333; EC 2.7.11.1]
  TVAG_2v0258650: autophagy of peroxisome [K08333; EC 2.7.11.1]
  TVAG_2v1020560: autophagy of peroxisome [K08333; EC 2.7.11.1]
  TVAG_2v0935820: TKL family protein kinase [K08333; EC 2.7.11.1]
  TVAG_2v0334540: negative stranded viral RNA replication [K17890]
  TVAG_2v0931450: negative stranded viral RNA replication [K17890]
  TVAG_2v0394660: negative stranded viral RNA replication [K17890]
  TVAG_2v0961900: ubiquitin-like modifier-activating enzyme ATG7 family [K08337]
  TVAG_2v0909280: autophagy ACT C domain family [K17888]
  TVAG_2v1001600: Atg8 ligase protein [K08343]
  TVAG_2v0430750: cellular response to nitrogen starvation [K08341]
  TVAG_2v0691340: cellular response to nitrogen starvation [K08341]
  TVAG_2v0421160: protein delipidation [K08342; EC 3.4.22.-]
  TVAG_2v0673040: protein delipidation [K08342; EC 3.4.22.-]
  TVAG_2v0280010: protein delipidation [K08342; EC 3.4.22.-]
  TVAG_2v0930750: protein delipidation [K08342; EC 3.4.22.-]
  TVAG_2v0264470: protein delipidation [K08342; EC 3.4.22.-]
